DNA replication - Anguilla anguilla (European eel)
KEGG pathway aang03030
Organism: Anguilla anguilla (European eel) (Eukaryotes > Animals > Fishes > other Teleostei)
The steps and any description are KEGG's general ones. This genome's genes are matched to them by orthology.
Class: Genetic Information Processing > Replication and repair

A complex network of interacting proteins and enzymes is required for DNA replication. Generally, DNA replication follows a multistep enzymatic pathway. At the DNA replication fork, a DNA helicase (DnaB or MCM complex) precedes the DNA synthetic machinery and unwinds the duplex parental DNA in cooperation with the SSB or RPA. On the leading strand, replication occurs continuously in a 5 to 3 direction, whereas on the lagging strand, DNA replication occurs discontinuously by synthesis and joining of short Okazaki fragments. In prokaryotes, the leading strand replication apparatus consists of a DNA polymerase (pol III core), a sliding clamp (beta), and a clamp loader (gamma delta complex). The DNA primase (DnaG) is needed to form RNA primers. Normally, during replication of the lagging-strand DNA template, an RNA primer is removed either by an RNase H or by the 5 to 3 exonuclease activity of DNA pol I, and the DNA ligase joins the Okazaki fragments. In eukaryotes, three DNA polymerases (alpha, delta, and epsilon) have been identified. DNA primase forms a permanent complex with DNA polymerase alpha. PCNA and RFC function as a clamp and a clamp loader. FEN 1 and RNase H1 remove the RNA from the Okazaki fragments and DNA ligase I joins the DNA.

Genes:
pold2 (118206269): DNA polymerase delta subunit 2 [K02328]
rfc5 (118206468): replication factor C subunit 5 [K10756]
pole3 (118207042): DNA polymerase epsilon subunit 3 [K02326; EC 2.7.7.7]
pole (118207088): DNA polymerase epsilon catalytic subunit A [K02324; EC 2.7.7.7]
rpa2 (118208120): replication protein A 32 kDa subunit [K10739]
prim1 (118210646): DNA primase small subunit [K02684; EC 2.7.7.102]
mcm2 (118211941): DNA replication licensing factor MCM2 [K02540; EC 5.6.2.3]
118212179: proliferating cell nuclear antigen [K04802]
rnaseh2b (118213662): ribonuclease H2 subunit B isoform X1 [K10744]
pold1 (118216520): DNA polymerase delta catalytic subunit isoform X1 [K02327; EC 2.7.7.7]
mcm5 (118216655): DNA replication licensing factor MCM5 [K02209; EC 5.6.2.3]
dna2 (118217118): DNA replication ATP-dependent helicase/nuclease DNA2 isoform X1 [K10742; EC 5.6.2.3, 3.1.-.-]
prim2 (118217688): DNA primase large subunit [K02685]
118221058: DNA polymerase delta subunit 1 [K02327; EC 2.7.7.7]
rnaseh2a (118221413): ribonuclease H2 subunit A [K10743; EC 3.1.26.4]
pola2 (118222322): DNA polymerase alpha subunit B [K02321]
mcm6 (118222354): DNA replication licensing factor MCM6 [K02542; EC 5.6.2.3]
mcm7 (118224366): DNA replication licensing factor MCM7 [K02210; EC 5.6.2.3]
pole4 (118224857): DNA polymerase epsilon subunit 4 [K03506; EC 2.7.7.7]
mcm3l (118225705): MCM3 minichromosome maintenance deficient 3 (S. cerevisiae), like [K02541; EC 5.6.2.3]
pola1 (118226074): DNA polymerase alpha catalytic subunit isoform X1 [K02320; EC 2.7.7.7]
rfc4 (118226266): replication factor C subunit 4 [K10755]
fen1 (118226464): flap endonuclease 1 [K04799; EC 3.1.-.-]
pold4 (118227096): DNA polymerase delta subunit 4 isoform X1 [K03505]
rfc1 (118227788): replication factor C subunit 1 isoform X1 [K10754]
mcm3 (118229835): DNA replication licensing factor MCM3 isoform X1 [K02541; EC 5.6.2.3]
rnaseh1 (118230224): ribonuclease H1 isoform X1 [K03469; EC 3.1.26.4]
zgc:110269 (118230717): probable flap endonuclease 1 homolog [K04799; EC 3.1.-.-]
pole2 (118231365): DNA polymerase epsilon subunit 2 [K02325; EC 2.7.7.7]
ssbp1 (118231906): single-stranded DNA-binding protein, mitochondrial [K03111]
mcm4 (118232878): DNA replication licensing factor MCM4 [K02212; EC 5.6.2.3]
mcm6l (118232993): MCM6 minichromosome maintenance deficient 6, like [K02542; EC 5.6.2.3]
lig1 (118233560): DNA ligase 1 [K10747; EC 6.5.1.1, 6.5.1.6, 6.5.1.7]
rpa3 (118233640): replication protein A 14 kDa subunit [K10740]
pold3 (118235031): DNA polymerase delta subunit 3 isoform X1 [K03504]
rfc2 (118235620): replication factor C subunit 2 [K10755]
rpa1 (118236033): replication protein A 70 kDa DNA-binding subunit [K07466]
rfc3 (118236553): replication factor C subunit 3 [K10756]
118237231: proliferating cell nuclear antigen [K04802]
